IMP biosynthesis via de novo pathway in Varunaivibrio sulfuroxidans

Class: Purine metabolism. Proteins placed by automatic annotation (unreviewed entries).

Sub-pathway: IMP from 5-formamido-1-(5-phospho-D-ribosyl)imidazole-4-carboxamide
Step 1 of 1: IMP cyclohydrolase (EC 3.5.4.10); phosphoribosylaminoimidazolecarboxamide formyltransferase (EC 2.1.2.3). Genes: purH (EDD55_101156, A0A4R3JHU0)
  IMP + H2O = 5-formamido-1-(5-phospho-D-ribosyl)imidazole-4-carboxamide [RHEA:18445]
  (6R)-10-formyltetrahydrofolate + 5-amino-1-(5-phospho-beta-D-ribosyl)imidazole-4-carboxamide = 5-formamido-1-(5-phospho-D-ribosyl)imidazole-4-carboxamide + (6S)-5,6,7,8-tetrahydrofolate [RHEA:22192]

Sub-pathway: N(1)-(5-phospho-D-ribosyl)glycinamide from 5-phospho-alpha-D-ribose 1-diphosphate
Step 1 of 2: amidophosphoribosyltransferase (EC 2.4.2.14). Genes: purF (EDD55_11232, A0A4R3J6Q7)
  5-phospho-beta-D-ribosylamine + L-glutamate + diphosphate = 5-phospho-alpha-D-ribose 1-diphosphate + L-glutamine + H2O [RHEA:14905]
Step 2 of 2: phosphoribosylamine--glycine ligase (EC 6.3.4.13). Genes: purD (EDD55_110111, A0A4R3J6Z4)
  5-phospho-beta-D-ribosylamine + glycine + ATP = N(1)-(5-phospho-beta-D-ribosyl)glycinamide + ADP + phosphate + H(+) [RHEA:17453]

Sub-pathway: N(2)-formyl-N(1)-(5-phospho-D-ribosyl)glycinamide from N(1)-(5-phospho-D-ribosyl)glycinamide (10-formyl THF route)
Step 1 of 1: phosphoribosylglycinamide formyltransferase 1 (EC 2.1.2.2). Genes: purN (EDD55_11178, A0A4R3J4Z5)
  N(1)-(5-phospho-beta-D-ribosyl)glycinamide + (6R)-10-formyltetrahydrofolate = N(2)-formyl-N(1)-(5-phospho-beta-D-ribosyl)glycinamide + (6S)-5,6,7,8-tetrahydrofolate + H(+) [RHEA:15053]

Sub-pathway: 5-amino-1-(5-phospho-D-ribosyl)imidazole from N(2)-formyl-N(1)-(5-phospho-D-ribosyl)glycinamide
Step 1 of 2: phosphoribosylformylglycinamidine synthase (EC 6.3.5.3). Genes: purS (EDD55_101408, A0A4R3JGK5), purL (EDD55_101406, A0A4R3JGL9)
  N(2)-formyl-N(1)-(5-phospho-beta-D-ribosyl)glycinamide + L-glutamine + ATP + H2O = 2-formamido-N(1)-(5-O-phospho-beta-D-ribosyl)acetamidine + L-glutamate + ADP + phosphate + H(+) [RHEA:17129]
Step 1 of 2: phosphoribosylformylglycinamidine synthase (EC 6.3.5.3); glutaminase (EC 3.5.1.2). Genes: purQ (EDD55_101407, A0A4R3JI67)
  N(2)-formyl-N(1)-(5-phospho-beta-D-ribosyl)glycinamide + L-glutamine + ATP + H2O = 2-formamido-N(1)-(5-O-phospho-beta-D-ribosyl)acetamidine + L-glutamate + ADP + phosphate + H(+) [RHEA:17129]
  L-glutamine + H2O = L-glutamate + NH4(+) [RHEA:15889]
Step 2 of 2: phosphoribosylformylglycinamidine cyclo-ligase (EC 6.3.3.1). Genes: purM (EDD55_11177, A0A4R3J6A9)
  2-formamido-N(1)-(5-O-phospho-beta-D-ribosyl)acetamidine + ATP = 5-amino-1-(5-phospho-beta-D-ribosyl)imidazole + ADP + phosphate + H(+) [RHEA:23032]

Sub-pathway: 5-amino-1-(5-phospho-D-ribosyl)imidazole-4-carboxylate from 5-amino-1-(5-phospho-D-ribosyl)imidazole (N5-CAIR route)
Step 1 of 2: 5-(carboxyamino)imidazole ribonucleotide synthase (EC 6.3.4.18). Genes: purK (EDD55_104202, A0A4R3JAT2)
  5-amino-1-(5-phospho-beta-D-ribosyl)imidazole + hydrogencarbonate + ATP = 5-carboxyamino-1-(5-phospho-D-ribosyl)imidazole + ADP + phosphate + 2 H(+) [RHEA:19317]
Step 2 of 2: 5-(carboxyamino)imidazole ribonucleotide mutase (EC 5.4.99.18). Genes: purE (EDD55_104203, A0A4R3JEL0)
  5-carboxyamino-1-(5-phospho-D-ribosyl)imidazole + H(+) = 5-amino-1-(5-phospho-D-ribosyl)imidazole-4-carboxylate [RHEA:13193]

Sub-pathway: 5-amino-1-(5-phospho-D-ribosyl)imidazole-4-carboxamide from 5-amino-1-(5-phospho-D-ribosyl)imidazole-4-carboxylate
Step 1 of 2: phosphoribosylaminoimidazolesuccinocarboxamide synthase (EC 6.3.2.6). Genes: purC (EDD55_101409, A0A4R3JHT1)
  5-amino-1-(5-phospho-D-ribosyl)imidazole-4-carboxylate + L-aspartate + ATP = (2S)-2-[5-amino-1-(5-phospho-beta-D-ribosyl)imidazole-4-carboxamido]succinate + ADP + phosphate + 2 H(+) [RHEA:22628]
Step 2 of 2: adenylosuccinate lyase (EC 4.3.2.2). Genes: EDD55_101413 (A0A4R3JG04)
  N(6)-(1,2-dicarboxyethyl)-AMP = fumarate + AMP [RHEA:16853]
  (2S)-2-[5-amino-1-(5-phospho-beta-D-ribosyl)imidazole-4-carboxamido]succinate = 5-amino-1-(5-phospho-beta-D-ribosyl)imidazole-4-carboxamide + fumarate [RHEA:23920]
